Organism: Rugosibacter aromaticivorans Ca6, genome GCF_000934545.1 (Betaproteobacteria); 2 of 12 orthologous groups of one pathway present.

- CpaF, Flp/Tad pilus assembly ATPase CpaF/TadA (COG4962): PG1C_RS09620 (WP_202634584.1, 368 aa)
- TadD, Flp/Tad pilus assembly pilotin TadD, contains TPR repeats (COG5010): PG1C_RS01725 (WP_202635727.1, 588 aa)
Not found in this genome: CpaA (COG4960), CpaB (COG3745), CpaC (COG4964), CpaE (COG4963), Flp (COG3847), RcpB (COG6008), TadB (COG4965), TadC (COG2064), TadE (COG4961), TadF (COG6007)

Pathway or system: Flp/Tad pili.
